Protein sumoylation in Carassius auratus

Class: Protein modification. Proteins placed by automatic annotation (unreviewed entries).

Other members. Genes: LOC113043136 (A0A6P6JCH1), LOC113049150 (A0A6P6K4Q5), LOC113051468 (A0A6P6KFZ0), LOC113052358 (A0A6P6KM74), LOC113059094 (A0A6P6LEX8), LOC113064930 (A0A6P6M668), LOC113076049 (A0A6P6N848), pias2 (A0A6P6NAB8), LOC113079328 (A0A6P6NGS4), LOC113080508 (A0A6P6NHK6), LOC113084381 (A0A6P6NPV1), LOC113099333 (A0A6P6PHH1), pias1a (A0A6P6PQ95), pias4b (A0A6P6QJG6), nsmce2 (A0A6P6R6P3), pias1b (A0A6P6RCS9)
